# Tp2g30340 targets

Organism: Thellungiella parvula
Source: PlantRegMap
Method: promoter scan with the factor's binding motif, no further support

Genes with the motif in their promoter (167):
Tp3g10440, Tp3g00390, Tp5g14930, Tp1g00920, Tp1g15650, Tp6g38770, Tp7g15430, Tp4g10900, Tp1g04090, Tp3g09560, Tp3g24060, Tp1g36620, Tp3g08310, Tp6g21080, Tp1g13050, Tp5g32200, Tp7g23770, Tp6g37510, Tp4g17610, Tp4g18530, Tp1g18770, Tp6g13590, Tp4g16550, Tp7g23870, Tp6g38450,
Tp1g04270, Tp6g10230, Tp3g22110, Tp6g08040, Tp4g27310, Tp7g33940, Tp7g29920, Tp1g20690, Tp3g02220, Tp6g00070, Tp3g33060, Tp3g28350, Tp5g13820, Tp4g11250, Tp3g01640, Tp1g34900, Tp6g30840, Tp7g12780, Tp7g10910, Tp3g14800, Tp5g24550, Tp6g20010, Tp5g12610, Tp5g03530, Tp7g16080,
Tp4g12710, Tp5g05900, Tp7g06570, Tp2g13520, Tp7g00820, Tp7g21730, Tp1g26240, Tp6g17400, Tp6g38810, Tp2g07360, Tp1g01940, Tp3g33050, Tp7g30930, Tp3g11390, Tp4g26540, Tp4g11300, Tp6g13600, Tp4g27000, Tp7g32050, Tp6g05510, Tp1g09700, Tp7g29910, Tp1g27620, Tp3g28330, Tp2g00610,
Tp5g14780, Tp1g24950, Tp5g31700, Tp2g27170, Tp3g33600, Tp2g22060, Tp1g37700, Tp3g14270, Tp6g37930, Tp2g04020, Tp2g09610, Tp2g06170, Tp1g08370, Tp3g26130, Tp3g31380, Tp2g11300, Tp7g04400, Tp2g05600, Tp5g24060, Tp2g04400, Tp2g28020, Tp1g09940, Tp6g03090, Tp4g04680, Tp5g09280,
Tp6g29510, Tp7g14380, Tp5g33710, Tp3g15380, Tp3g15160, Tp7g18320, Tp6g00780, Tp6g13450, Tp5g05650, Tp5g02890, Tp2g27290, Tp3g19640, Tp1g02530, Tp7g01340, Tp1g38100, Tp5g30450, Tp1g04380, Tp5g33720, Tp3g04360, Tp6g13020, Tp5g21750, Tp6g24210, Tp4g00710, Tp4g05930, Tp7g36080,
Tp6g19920, Tp1g08260, Tp6g19260, Tp4g04520, Tp6g36140, Tp7g17860, Tp6g13490, Tp1g08730, Tp6g22500, Tp2g23810, Tp5g06610, Tp6g01340, Tp5g07240, Tp1g13580, Tp6g20250, Tp3g23540, Tp7g22230, Tp1g05480, Tp1g10060, Tp7g24040, Tp2g15070, Tp4g12830, Tp4g14710, Tp3g07180, Tp3g17320,
Tp6g19930, Tp4g10800, Tp6g33210, Tp6g37920, Tp5g05870, Tp2g27700, Tp4g24870, Tp2g30400, Tp2g09350, Tp6g23340, Tp1g09710, Tp7g33930, Tp3g29980, Tp1g15110, Tp2g10130, Tp7g26260, Tp5g26310
